Organism: Acinetobacter baumannii ATCC 17978-VU, genome GCF_001593425.2 (Gammaproteobacteria); 3 of 18 orthologous groups of one pathway present.

- VirB4, Type IV secretion system ATPase VirB4 (COG3451): AUO97_RS08095 (WP_000255071.1, 1090 aa)
- VirD4, Type IV secretion/DNA transfer system ATPase VirD4/TraG/TraD (COG3505): AUO97_RS08085 (WP_049594895.1, 912 aa)
- TrbL, Type IV secretion/DNA transfer system protein TrbL, VirB6//TrbL family (COG3846): AUO97_RS05965 (WP_001405816.1, 475 aa)
Not found in this genome: VirB1 (COG6031), VirB2 (COG3838), VirB3 (COG3702), VirB5 (COG6032), VirB6 (COG3704), VirB7 (COG6033), VirB8 (COG3736), VirB9 (COG3504), VirB10 (COG2948), VirB11 (COG0630), VirD2 (COG3843), VirJ (COG3946), TraF (COG4959), TrbD (COG5268), TrbF (COG3701)

Pathway or system: Type IV secretion system.
